Pathway: RNA degradation - Mycolicibacter minnesotensis
KEGG pathway mmin03018
Organism: Mycolicibacter minnesotensis (Prokaryotes > Bacteria > Actinomycetota > Mycolicibacter)
Derived from the reference map by orthology, which does not show that the pathway is active here.
Class: Genetic Information Processing > Folding, sorting and degradation

## Genes
MMIN_30640: ribonuclease [K08300; EC 3.1.26.12]
eno (MMIN_26260): enolase [K01689; EC 4.2.1.11]
pnp (MMIN_02420): polyribonucleotide nucleotidyltransferase [K00962; EC 2.7.7.8]
deaD (MMIN_28490): ATP-dependent RNA helicase DeaD [K05592; EC 5.6.2.7]
MMIN_12000: ATP-dependent DNA helicase RecQ [K03654; EC 5.6.2.4]
rho (MMIN_28950): transcription termination factor Rho [K03628]
rnj (MMIN_02050): ribonuclease J [K12574; EC 3.1.-.-]
dnaK (MMIN_20530): chaperone protein DnaK [K04043]
groL2 (MMIN_09310): 60 kDa chaperonin 2 [K04077; EC 5.6.1.7]
groL (MMIN_21470): 60 kDa chaperonin [K04077; EC 5.6.1.7]
ppk (MMIN_03870): polyphosphate kinase [K00937; EC 2.7.4.1]
ppk2 (MMIN_07120): polyphosphate kinase [K22468; EC 2.7.4.34]
pcnA (MMIN_17370): CCA tRNA nucleotidyltransferase [K00974; EC 2.7.7.72, 3.1.3.-, 3.1.4.-]
